Glycerol degradation via glycerol kinase pathway in Mycolicibacterium hodleri

Class: Polyol metabolism. Proteins placed by automatic annotation (unreviewed entries).

Sub-pathway: sn-glycerol 3-phosphate from glycerol
Step 1 of 1: glycerol kinase (EC 2.7.1.30). Genes: glpK (EAH80_12620, A0A502EAM5), glpK (D8S82_30670, A0A544VRU9), glpK (D8S82_06410, A0A544W598)
  glycerol + ATP = sn-glycerol 3-phosphate + ADP + H(+) [RHEA:21644]
